676753590 targets
Sisymbrium irio, PlantRegMap

Method: promoter motif matches that lie in conserved elements or pass the FunTFBS conservation filter

Targets with a functional binding site (FunTFBS) (316):
676707930, 676708162, 676709082, 676709326, 676709688, 676709912, 676709914, 676709918, 676710096, 676710912, 676711898, 676711976, 676712602, 676712638, 676712768, 676713238, 676713474, 676713812, 676714046, 676714166, 676714262, 676714264, 676714652, 676715446, 676715448,
676716148, 676716294, 676716318, 676716514, 676716974, 676717312, 676717350, 676717880, 676718248, 676718400, 676719360, 676720058, 676720088, 676720318, 676720558, 676720662, 676720664, 676720784, 676720812, 676720886, 676721200, 676721270, 676721574, 676722144, 676722196,
676722580, 676723096, 676723236, 676723400, 676723426, 676723472, 676723496, 676725786, 676725958, 676726044, 676726048, 676726066, 676726302, 676726392, 676726684, 676726926, 676727070, 676727164, 676727174, 676727294, 676727628, 676727788, 676727914, 676728212, 676728496,
676728692, 676729446, 676729680, 676729752, 676729986, 676730748, 676730794, 676730924, 676731234, 676731256, 676731882, 676732352, 676732400, 676732508, 676732802, 676732860, 676732984, 676733264, 676733708, 676734226, 676734646, 676734662, 676734724, 676734848, 676734908,
676735032, 676735070, 676735124, 676735620, 676735716, 676735718, 676736498, 676737228, 676737364, 676737404, 676737480, 676737878, 676737880, 676737938, 676738046, 676738150, 676738184, 676738186, 676738188, 676738240, 676738480, 676738656, 676739582, 676740444, 676741374,
676741428, 676741440, 676741458, 676742190, 676742472, 676742498, 676743000, 676743036, 676743080, 676743102, 676743114, 676743302, 676743440, 676743488, 676743550, 676743590, 676743766, 676743900, 676744378, 676744666, 676745028, 676745246, 676745812, 676745852, 676745918,
676745972, 676746114, 676746162, 676746218, 676746670, 676746684, 676747652, 676747810, 676748036, 676748092, 676748408, 676748890, 676749240, 676749278, 676749328, 676749400, 676749970, 676750670, 676751386, 676751406, 676751526, 676751530, 676751534, 676751574, 676751576,
676752064, 676752154, 676752208, 676752650, 676752900, 676752916, 676752928, 676752936, 676753000, 676753444, 676753504, 676753532, 676753790, 676754068, 676754350, 676754378, 676754538, 676754760, 676754788, 676754992, 676755212, 676755266, 676755406, 676755542, 676755698,
676755700, 676755716, 676755782, 676755802, 676756194, 676756238, 676756440, 676756486, 676757360, 676757416, 676757672, 676758108, 676758330, 676758332, 676758676, 676759004, 676759324, 676759436, 676759842, 676760068, 676760288, 676760292, 676760682, 676761566, 676761864,
676762352, 676762358, 676763430, 676764188, 676764386, 676764556, 676764658, 676764926, 676765482, 676765566, 676765760, 676765928, 676765954, 676766218, 676766298, 676766352, 676766428, 676766430, 676766622, 676766736, 676767212, 676770822, 676770846, 676771070, 676772066,
676772240, 676773772, 676775502, 676776672, 676776910, 676777558, 676778076, 676779302, 676779398, 676779400, 676779466, 676780018, 676780180, 676780182, 676780374, 676780670, 676780940, 676780962, 676781040, 676781352, 676781590, 676782226, 676782328, 676782410, 676782426,
676782428, 676783094, 676783140, 676783576, 676783792, 676784020, 676784334, 676784674, 676785076, 676785264, 676785594, 676785604, 676786192, 676786326, 676786614, 676787326, 676787886, 676787954, 676788166, 676788256, 676788388, 676788532, 676788572, 676788768, 676789072,
676789232, 676789350, 676789714, 676790018, 676790766, 676791072, 676791074, 676791144, 676791680, 676792418, 676792420, 676792538, 676793018, 676793986, 676794072, 676794188

Targets with a motif in a conserved element (1650):
676736126 676733142 676726126 676757126 676784100 676789190 676781486 676732418 676713042 676781924 676747730 676740676 676750644 676744024 676790034 676733728 676749254 676779222 676756862 676729044 676786740 676732404 676746080 676713824 676762318
676757678 676732734 676756788 676757870 676715474 676737576 676739466 676717994 676752472 676716248 676727650 676709304 676789486 676720332 676791614 676789646 676723384 676789622 676728916 676721412 676765732 676765046 676722072 676753712 676723238
676747694 676757480 676743020 676782640 676711048 676737208 676734732 676748132 676721344 676739396 676726902 676715702 676745936 676731262 676785924 676732064 676788438 676739372 676756510 676775056 676747742 676741770 676738572 676775290 676744694
676790798 676720480 676727062 676788192 676751656 676792564 676749378 676792636 676735048 676739410 676792490 676744264 676773620 676788342 676781464 676749090 676709992 676753376 676750642 676727010 676727860 676714666 676764048 676783006 676742450
676779906 676774276 676718140 676727626 676754274 676732738 676789818 676723234 676759732 676771736 676772010 676780090 676785236 676752510 676775522 676709390 676725902 676734076 676776714 676767252 676776244 676766014 676742390 676762632 676748980
676737984 676723154 676764996 676743654 676757292 676718600 676729642 676720048 676715496 676776280 676743834 676744044 676757412 676748922 676736104 676753284 676755360 676788172 676724758 676735086 676721228 676741368 676771514 676708448 676739648
676718290 676764948 676746418 676787376 676744488 676721534 676727924 676723706 676730944 676743800 676742936 676753916 676726802 676780600 676747486 676744836 676780680 676744218 676721382 676752168 676742758 676789216 676738246 676712554 676779360
676747230 676785596 676786120 676745418 676720532 676708222 676739644 676725448 676791428 676749116 676730442 676725568 676765184 676776702 676727254 676712664 676766124 676748460 676731362 676742772 676756352 676756692 676739850 676713306 676726868
676783444 676751370 676739438 676760626 676784406 676745752 676781430 676723514 676791062 676773256 676736604 676758638 676779408 676746724 676760272 676728468 676715770 676789630 676729454 676775912 676710072 676734604 676739646 676786322 676743552
676726632 676731172 676731450 676785670 676771516 676779348 676787916 676782354 676757404 676741378 676746372 676717794 676765362 676781390 676794538 676716062 676780702 676754866 676794040 676759394 676712068 676759308 676715626 676725680 676766488
676762098 676735562 676789366 676749316 676736652 676759724 676747544 676732782 676755098 676747068 676722382 676761000 676713970 676744662 676753754 676766178 676716708 676784716 676760278 676717810 676719612 676765472 676712618 676789136 676749298
676748202 676712744 676752850 676786310 676765116 676742240 676781994 676784154 676759596 676773254 676716024 676789022 676758252 676759968 676783306 676710690 676728586 676764952 676723118 676782548 676719488 676779358 676782210 676714684 676783638
676739198 676758350 676730766 676738452 676710840 676760360 676723746 676771996 676737462 676786754 676764468 676734362 676752486 676752626 676765464 676721994 676742120 676724088 676784720 676766186 676756956 676780668 676748200 676716650 676718078
676780508 676786624 676742592 676776120 676726942 676776032 676722976 676787406 676725844 676743808 676727270 676773652 676771884 676745234 676743106 676720652 676741122 676729204 676790194 676722162 676739746 676721720 676720832 676743046 676794220
676760186 676744018 676743836 676740062 676718156 676737772 676773048 676737794 676740648 676759472 676762930 676766620 676756062 676710108 676713068 676736342 676713998 676769328 676786070 676721274 676734630 676712748 676748974 676747286 676746406
676717706 676718224 676737092 676778764 676747176 676712598 676752380 676725966 676787336 676759182 676713558 676720996 676792462 676765908 676716690 676727584 676753192 676753668 676744262 676749490 676729064 676733552 676716904 676739568 676761894
676730474 676726866 676766464 676735018 676714682 676729178 676735788 676709978 676740284 676727586 676785564 676774580 676725528 676735526 676717864 676738366 676755872 676753464 676717404 676781336 676791226 676717862 676719174 676729826 676733160
676723904 676781132 676713530 676767548 676732798 676788158 676744716 676730420 676769318 676741652 676780744 676734884 676759176 676773246 676789748 676780062 676793976 676726940 676780894 676772200 676767270 676765824 676736634 676736932 676739302
676738032 676781912 676752372 676764934 676727966 676749148 676730090 676748404 676772364 676732624 676774600 676753380 676724484 676752312 676721142 676760358 676751840 676759810 676760560 676711190 676761876 676758314 676793338 676750130 676744286
676730932 676765190 676752004 676728624 676747054 676740578 676717440 676726986 676785578 676718162 676726136 676740522 676751116 676789168 676773266 676741006 676786088 676737354 676789320 676776814 676734046 676786076 676758470 676712624 676779588
676720468 676785562 676754604 676789766 676723732 676764260 676759396 676762652 676765098 676710806 676792680 676765792 676782374 676747166 676752020 676726384 676760694 676789522 676767856 676725846 676729176 676792246 676757974 676750108 676771522
676773104 676720640 676790008 676781100 676725190 676714852 676782452 676745914 676742182 676716584 676745956 676735046 676757294 676751966 676794646 676785686 676749516 676725822 676766420 676746510 676725570 676727250 676756866 676743954 676756870
676756004 676754248 676751292 676755260 676720262 676765376 676731188 676794674 676740268 676739308 676789064 676715682 676742510 676776720 676765394 676717974 676729462 676752334 676748566 676733732 676716644 676721954 676729828 676729542 676718176
676723650 676716236 676731364 676740460 676723066 676748538 676786122 676755662 676788868 676743318 676723458 676716586 676732700 676719466 676718208 676789764 676727504 676731120 676710074 676753514 676721284 676727126 676753560 676724198 676746098
676739356 676748252 676766912 676750618 676724544 676748534 676761460 676760650 676742914 676728434 676758384 676782602 676731868 676784438 676709772 676785644 676743372 676742446 676710692 676735380 676709364 676731040 676775294 676766108 676708806
676749564 676780728 676786100 676715466 676725462 676735488 676789922 676757104 676753710 676765436 676709998 676732102 676734710 676710000 676714850 676750116 676760664 676739448 676754252 676739722 676764918 676739724 676788952 676709646 676710464
676754546 676728292 676745442 676771518 676792530 676755858 676765710 676750746 676751398 676733162 676761510 676759532 676735082 676736230 676713172 676754804 676779894 676777658 676788200 676754362 676745750 676719344 676755950 676708804 676752646
676760628 676778662 676727532 676788196 676727100 676709962 676765064 676761884 676787102 676732132 676734808 676716508 676744930 676739374 676744142 676752316 676760550 676723352 676709378 676775110 676737572 676714984 676732578 676751658 676709542
676763042 676735806 676762530 676716224 676757036 676763020 676776162 676776266 676731054 676732748 676712770 676785244 676727334 676730814 676769320 676714992 676735514 676734582 676714340 676729300 676754536 676744248 676735712 676749914 676757140
676735628 676792586 676781216 676710864 676765090 676721884 676721234 676756490 676743384 676719146 676708446 676755264 676720242 676763560 676751708 676761956 676755274 676728242 676721162 676742248 676740504 676709032 676750722 676766268 676743124
676784158 676738642 676724622 676775592 676758322 676761652 676736916 676723506 676758906 676731044 676711196 676712758 676753458 676753374 676743236 676733100 676708560 676755672 676718206 676771578 676727970 676712894 676748402 676741608 676735950
676787268 676765100 676780112 676760594 676792992 676749954 676752060 676789946 676743496 676747110 676751660 676763448 676788430 676772314 676708332 676778134 676735804 676751882 676714970 676765786 676760766 676747200 676755450 676721706 676753522
676786738 676791672 676778016 676781728 676747514 676715904 676743104 676708106 676757634 676743278 676766198 676734536 676735068 676792400 676710926 676757962 676739300 676748532 676734942 676719940 676788968 676772198 676788198 676772158 676737802
676747004 676725350 676781364 676728622 676714326 676729564 676744204 676788616 676732990 676772362 676739470 676718160 676742176 676753826 676753290 676786342 676726990 676780222 676775366 676736764 676740186 676707854 676792454 676718624 676718592
676756388 676717950 676728570 676732486 676770690 676751548 676766492 676724642 676732020 676729418 676744006 676745250 676739152 676729590 676766050 676788194 676763222 676727384 676776998 676790590 676732312 676712734 676721112 676780674 676728282
676721188 676726862 676715624 676749334 676725354 676747736 676730056 676735092 676740260 676718254 676754790 676754566 676717882 676792934 676756218 676721634 676736344 676772822 676756122 676779334 676744708 676739844 676724624 676774220 676713276
676789110 676767250 676752918 676728460 676764906 676722192 676732614 676765358 676767216 676724982 676746378 676721936 676760632 676712386 676741644 676737330 676780698 676782464 676784588 676763044 676769434 676723018 676780812 676739676 676731430
676730200 676712732 676727982 676760652 676765164 676749524 676734616 676743462 676742178 676789386 676780810 676764046 676789988 676760294 676755332 676726250 676733710 676745390 676740638 676727080 676757950 676753332 676720994 676723244 676782188
676788124 676740086 676751986 676727400 676723924 676786640 676748658 676773288 676757674 676748818 676737976 676756500 676742386 676744182 676714680 676748480 676744246 676739626 676710892 676759536 676712918 676716628 676759692 676758506 676729582
676724692 676780064 676713058 676717814 676785194 676745716 676731724 676779288 676758556 676738248 676744910 676723364 676740576 676789178 676777536 676731252 676764914 676734864 676789096 676714644 676734078 676739708 676721186 676776102 676737544
676709804 676723330 676720464 676731048 676775288 676794650 676720824 676778294 676776178 676735742 676786836 676723250 676739538 676785730 676769446 676781422 676735530 676782648 676747192 676724516 676754664 676773102 676739664 676725034 676786140
676717698 676747744 676760028 676792408 676709894 676743984 676720790 676724490 676760886 676762658 676742310 676729502 676715106 676777130 676718402 676713536 676744932 676758498 676730024 676788982 676746022 676764990 676781696 676726842 676731134
676717450 676735052 676735424 676725500 676729718 676733516 676715088 676783160 676723656 676751994 676761266 676750326 676735218 676768592 676732350 676773756 676723628 676737600 676728506 676752874 676785590 676727590 676710890 676721594 676750588
676781474 676714386 676771574 676790996 676786846 676765764 676764118 676731254 676761822 676712620 676710932 676779770 676723712 676758234 676742860 676758002 676734944 676762692 676781302 676785922 676721376 676710048 676745720 676762338 676790038
676780646 676731464 676749096 676781468 676714848 676714972 676789354 676785928 676751636 676787722 676731298 676780820 676782420 676715028 676758380 676758394 676740512 676735774 676720748 676776184 676785240 676747708 676709312 676718026 676735710
676785822 676708530 676749920 676782544 676748230 676764962 676739734 676730736 676753318 676727248 676729202 676765166 676760680 676751352 676738050 676731174 676785526 676788332 676729786 676749356 676725512 676732592 676730978 676724150 676745758
676750664 676729098 676766234 676725330 676728260 676731076 676713072 676753442 676734888 676714370 676724482 676716704 676733698 676780046 676790226 676752320 676760700 676710884 676735930 676785542 676744846 676724698 676735564 676787932 676789174
676753718 676790030 676726112 676775206 676715020 676745682 676723290 676728772 676741032 676726056 676754758 676725276 676768094 676752180 676790188 676792930 676736892 676739468 676723338 676742938 676789656 676779474 676714842 676729060 676745790
676735948 676779396 676750658 676725514 676786118 676747540 676750044 676760366 676720740 676744602 676747232 676789060 676707826 676756882 676765360 676716540 676762330 676753440 676746654 676737412 676748232 676767864 676764136 676754746 676768622
676721368 676752816 676786190 676757280 676753032 676739550 676794452 676780974 676794532 676756898 676781494 676721204 676714814 676729662 676723544 676758166 676717442 676734680 676729182 676726354 676737112 676730172 676754876 676756690 676789042
676787856 676766542 676744966 676761874 676784150 676721400 676744060 676722186 676764192 676731068 676760820 676752892 676748930 676789974 676783148 676766878 676728098 676785214 676714208 676757846 676762592 676734518 676776080 676729164 676714348
676761470 676768946 676712556 676738190 676713912 676758660 676751180 676726888 676753460 676789912 676790482 676742928 676758480 676748182 676790006 676791644 676742126 676738286 676753306 676710742 676752074 676789206 676754250 676727144 676758514
676746674 676732104 676717708 676728500 676727232 676753630 676759962 676745160 676764966 676782340 676734598 676732982 676725562 676787984 676713418 676731052 676718022 676758468 676754360 676772606 676713076 676748300 676721996 676733662 676715848
676784706 676785632 676735916 676786484 676754354 676746102 676785652 676710858 676752148 676733348 676780748 676777390 676739614 676731468 676759854 676758680 676748114 676773168 676714688 676720756 676715066 676718000 676745754 676728642 676747014
676732494 676759806 676762654 676737226 676735908 676794116 676731376 676708506 676786626 676708594 676759194 676737996 676725372 676784608 676771076 676726740 676744258 676776242 676760892 676749176 676738040 676720980 676756488 676717806 676741686
676777994 676777676 676726938 676766894 676709306 676754262 676732460 676728476 676728086 676753274 676787934 676739744 676726052 676756776 676766016 676718198 676754578 676710068 676758146 676762460 676751940 676773258 676714668 676717786 676789512
676759734 676734922 676771906 676778854 676731426 676726114 676755380 676734720 676727900 676765088 676726054 676771894 676746544 676758868 676730584 676720578 676720822 676708296 676741372 676784378 676765008 676773040 676722892 676769160 676742896
676744706 676773216 676745768 676726718 676720552 676728590 676709314 676784328 676758496 676747018 676729154 676753294 676765194 676721124 676754872 676780614 676733950 676750608 676768016 676735196 676737798 676718930 676773622 676748278 676737748
676739380 676713826 676714670 676725534 676734608 676753292 676721366 676793978 676729130 676713206 676752166 676782098 676793444 676773916 676720932 676726018 676748100 676753778 676784132 676715912 676759714 676753518 676754942 676744298 676743400
676794618 676743980 676756694 676727354 676781720 676781042 676737448 676789726 676777696 676751494 676779498 676787942 676780776 676780060 676784646 676725946 676720776 676760838 676723202 676729226 676764366 676727530 676726198 676763046 676775924
676730058 676725896 676712790 676755334 676755710 676725962 676721332 676714758 676735370 676785148 676731062 676720878 676773482 676731428 676709702 676789210 676750648 676730176 676758390 676727964 676767484 676729746 676736882 676753354 676792666
676749410 676747668 676765010 676737750 676768072 676767454 676731316 676781102 676716948 676785568 676764194 676737478 676781726 676714890 676740010 676765136 676729702 676777826 676726124 676792998 676723184 676794666 676749174 676729994 676760030
676763050 676755192 676756406 676717956 676752570 676749362 676764428 676739730 676718360 676774598 676766018 676747104 676790440 676743782 676761486 676764838 676752428 676789970 676761564 676743958 676789408 676747528 676710110 676729716 676792760
676785642 676788686 676774540 676732834 676761880 676710112 676767880 676720386 676755290 676726510 676731800 676753602 676755362 676775988 676760616 676739916 676755888 676724546 676727972 676743916 676739572 676788210 676709874 676726554 676727110
676727958 676741442 676738754 676744102 676725000 676732716 676743082 676738044 676759166 676743316 676726954 676739368 676740016 676723504 676720580 676757858 676791526 676767582 676770548 676745666 676751524 676772216 676758504 676763676 676711322
676750286 676735422 676786072 676737792 676742848 676729562 676754280 676737216 676789750 676718960 676788258 676784494 676725892 676717804 676768984 676731014 676762614 676741722 676787866 676714962 676763898 676766190 676725970 676763058 676754868
